Pathway: Glycerolipid metabolism - Candidatus Mycobacterium methanotrophicum
KEGG pathway mmeh00561
Organism: Candidatus Mycobacterium methanotrophicum (Prokaryotes > Bacteria > Actinomycetota > Mycobacterium)
Genes are placed on KEGG's reference pathway by orthology. The organism may not use every step.
Only part of this genome's gene assignments is listed here.
Class: Metabolism > Lipid metabolism

## Reactions
* 1,2-Diacyl-sn-glycerol => Triacylglycerol. Triacylglycerol + CoA <=> 1,2-Diacyl-sn-glycerol + Acyl-CoA (R02251, EC 2.3.1.20). Catalysed by wax synthase / diacylglycerol O-acyltransferase: M5I08_00920, M5I08_08540, M5I08_19660; diacylglycerol O-acyltransferase / trehalose O-mycolyltransferase / mycolyltransferase Ag85: M5I08_16305, M5I08_19440.
* sn-Glycerol 3-phosphate => Glycerol. sn-Glycerol 3-phosphate + H2O <=> Glycerol + Orthophosphate (R00841, EC 3.1.3.21). Catalysed by glycerol-1-phosphatase: M5I08_10110.
* Glycerol => sn-Glycerol 3-phosphate. ATP + Glycerol <=> ADP + sn-Glycerol 3-phosphate (R00847, EC 2.7.1.30). Catalysed by glycerol kinase: glpK (M5I08_01205).
